Organism: Intrasporangium calvum DSM 43043. Proteins placed by automatic annotation (unreviewed entries).

Sub-pathway: glycine from L-threonine
Step 2 of 2: glycine C-acetyltransferase (EC 2.3.1.29). Genes: kbl (Intca_3365, E6SEH0)
  glycine + acetyl-CoA = (2S)-2-amino-3-oxobutanoate + CoA [RHEA:20736]

Pathway: L-threonine degradation via oxydo-reductase pathway (amino-acid degradation) in Intrasporangium calvum DSM 43043.
